L-proline degradation into L-glutamate in Propioniciclava sinopodophylli

Class: Amino-acid degradation. Proteins placed by automatic annotation (unreviewed entries).

Sub-pathway: L-glutamate from L-proline
Step 1 of 2: proline dehydrogenase (EC 1.5.5.2). Genes: ET989_09700 (A0A4Q9KCN8)
  L-proline + a quinone = (S)-1-pyrroline-5-carboxylate + a quinol + H(+) [RHEA:23784]
Step 2 of 2: L-glutamate gamma-semialdehyde dehydrogenase (EC 1.2.1.88). Genes: pruA (ET989_08475, A0A4Q9KDJ5)
  L-glutamate 5-semialdehyde + NAD(+) + H2O = L-glutamate + NADH + 2 H(+) [RHEA:30235]
